A KEGG organism pathway
Organism: Mirounga leonina (Southern elephant seal) (Eukaryotes > Animals > Mammals > Carnivora)
Derived from the reference map by orthology, which does not show that the pathway is active here.

[Interactions and regulation (reference wiring, genes placed by orthology)]
  118014263 [CD46]/118014264 [CD46] binds MSN.
  RIGI activates MAVS.
  MAVS activates TRAF3 and CHUK/IKBKB/IKBKG.
  TRAF3 activates the complex of IKBKE + TBK1.
  The complex of IKBKE + TBK1 activates IRF3 by phosphorylation.
  IRF3 induces expression of 117998991 [IFNA] group (117998991 [IFNA], 117998992 [IFNA], 117998993 [IFNA], 117999009 [IFNA]) and IFNB1.
  CHUK/IKBKB/IKBKG activates NFKBIB/118002835 [NFKBIA]/118002880 [NFKBIA].
  IFIH1 activates MAVS.
  NFKB1/RELA induces expression of 117998991 [IFNA] group and IFNB1.
  TLR2/TLR4/118022538 [TLR2] activates MYD88.
  MYD88 activates IRAK1/IRAK4.
  IRAK1/IRAK4 activates TRAF6.
  TRAF6 activates the complex of MAP3K7 + TAB2.
  The complex of MAP3K7 + TAB2 activates CHUK/IKBKB/IKBKG by phosphorylation.
  The complex of MAP3K7 + TAB2 indirectly activates MAPK8/MAPK9/118010368 [JNK].
  MAPK8/MAPK9/118010368 [JNK] activates JUN/FOS.
  JUN/FOS induces expression of IL1A/IL1B, IL6 and IL12A/IL12B.
  TLR7/118004942 [TLR9] activates MYD88.
  IRAK1/IRAK4 activates IRF7.
  IRF7 induces expression of 117998991 [IFNA] group and IFNB1.
  IFNB1 group (IFNB1, 117998991 [IFNA], 117998992 [IFNA], 117998993 [IFNA], 117999009 [IFNA]) activates IFNAR1/IFNAR2.
  IFNAR1/IFNAR2 binds JAK1/TYK2.
  JAK1/TYK2 activates STAT1/STAT2 by phosphorylation.
  STAT1/STAT2 binds IRF9.
  IRF9 induces expression of OAS1 group (OAS1, OAS2, OAS3, 118010160 [OAS], 118011016 [OAS]), ADAR, MX2/MX1 and EIF2AK2.
  RACK1 binds IFNAR1/IFNAR2 and STAT1/STAT2.
  TNFAIP3 inhibits TRAF6.
  NFKB1/RELA induces expression of IL1A/IL1B, IL6 and IL12A/IL12B.
  EIF2AK2 phosphorylates EIF2S1.
  FASLG activates FAS.
  FAS activates FADD.
  FADD activates CASP8.
  CASP8 activates CASP3 and BID.
  BID activates BAX and BAK1.
  RCHY1 inhibits TP53 by ubiquitination.
  TP73 induces expression of BBC3.
  TRADD activates FADD.
  BAD inhibits BCL2 and BCL2L1.
  BCL2 inhibits BAX and BAK1.
  118012283 [CYC]/118019630 [CYC]/118020883 [CYC] activates CASP9.
  CASP9 activates CASP3.
  APAF1 activates CASP9.
  CDKN1B inhibits the complex of CCND1 group (CCND1, CCND2, CCND3, CCNE2, CCNE1) + CDK4/CDK6/CDK2.
  IL2 activates IL2RA/IL2RB/IL2RG.
  IL2RA/IL2RB/IL2RG binds JAK1/JAK3.
  JAK1/JAK3 activates STAT3/STAT5B/118024912 [STAT5A] by phosphorylation.
  CD28 indirectly activates PIK3R2 group (PIK3R2, PIK3R1, PIK3R3, PIK3CB, PIK3CA, PIK3CD).
  PIK3R2 group activates Phosphatidylinositol-3,4,5-trisphosphate.
  Phosphatidylinositol-3,4,5-trisphosphate activates AKT1/AKT3/AKT2.
  AKT1/AKT3/AKT2 inhibits GSK3B by phosphorylation.
  CBLB inhibits PIK3R2 group by ubiquitination.
  SLAMF1 inhibits and represses expression of IL12A/IL12B.
  FCGR2B inhibits and represses expression of IL12A/IL12B.

[Genes]
  PIK3CB (118004424): phosphatidylinositol 4,5-bisphosphate 3-kinase catalytic subunit beta isoform [K00922; EC 2.7.1.153]
  PIK3CA (118006556): phosphatidylinositol 4,5-bisphosphate 3-kinase catalytic subunit alpha isoform [K00922; EC 2.7.1.153]
  PIK3CD (118020028): phosphatidylinositol 4,5-bisphosphate 3-kinase catalytic subunit delta isoform isoform X1 [K00922; EC 2.7.1.153]
  APAF1 (117998841): apoptotic protease-activating factor 1 isoform X1 [K02084]
  CDK4 (118008659): cyclin-dependent kinase 4 isoform X1 [K02089; EC 2.7.11.22]
  CDK6 (118020759): cyclin-dependent kinase 6 [K02091; EC 2.7.11.22]
  BAD (118016000): bcl2-associated agonist of cell death [K02158]
  BAX (117998245): apoptosis regulator BAX isoform X1 [K02159]
  BCL2 (118004389): apoptosis regulator Bcl-2 isoform X1 [K02161]
  CASP3 (118010074): caspase-3 isoform X1 [K02187; EC 3.4.22.56]
  CDK2 (118008734): cyclin-dependent kinase 2 isoform X1 [K02206; EC 2.7.11.22]
  FADD (118016168): FAS-associated death domain protein [K02373]
  NFKB1 (118027047): nuclear factor NF-kappa-B p105 subunit isoform X1 [K02580]
  NFKBIB (118022683): NF-kappa-B inhibitor beta [K02581]
  PIK3R2 (118006042): phosphatidylinositol 3-kinase regulatory subunit beta [K02649]
  PIK3R1 (118016863): phosphatidylinositol 3-kinase regulatory subunit alpha isoform X1 [K02649]
  PIK3R3 (118019468): phosphatidylinositol 3-kinase regulatory subunit gamma [K02649]
  GSK3B (118007057): glycogen synthase kinase-3 beta isoform X1 [K03083; EC 2.7.11.26]
  CSNK2A1 (118011365): casein kinase II subunit alpha isoform X1 [K03097; EC 2.7.11.1]
  CSNK2A2 (118023729): casein kinase II subunit alpha' [K03097; EC 2.7.11.1]
  CSNK2B (118027334): casein kinase II subunit beta isoform X1 [K03115]
  TRADD (118023691): tumor necrosis factor receptor type 1-associated DEATH domain protein isoform X1 [K03171]
  TRAF3 (118002595): TNF receptor-associated factor 3 isoform X1 [K03174]
  TRAF6 (118015773): TNF receptor-associated factor 6 isoform X1 [K03175; EC 2.3.2.27]
  EIF2S1 (118002128): eukaryotic translation initiation factor 2 subunit 1 [K03237]
  EIF3H (118015144): translation initiation factor 3 subunit H [K03247]
  HSPA8 (118013335): heat shock cognate 71 kDa protein [K03283]
  HSPA6 (118013784): LOW QUALITY PROTEIN: heat shock 70 kDa protein 6 [K03283]
  118020648: LOW QUALITY PROTEIN: heat shock cognate 71 kDa protein-like [K03283]
  HSPA1L (118027322): heat shock 70 kDa protein 1-like isoform X1 [K03283]
  118014263: membrane cofactor protein-like isoform X1 [K04007]
  118014264: membrane cofactor protein-like isoform X1 [K04007]
  FOS (118002212): proto-oncogene c-Fos [K04379]
  IL1A (118007866): interleukin-1 alpha isoform X1 [K04383]
  FASLG (118014469): LOW QUALITY PROTEIN: tumor necrosis factor ligand superfamily member 6 [K04389]
  FAS (118012958): tumor necrosis factor receptor superfamily member 6 [K04390]
  CASP8 (118012152): caspase-8 isoform X1 [K04398; EC 3.4.22.61]
  CASP9 (118019979): caspase-9 isoform X1 [K04399; EC 3.4.22.62]
  TAB2 (118001048): TGF-beta-activated kinase 1 and MAP3K7-binding protein 2 [K04404]
  MAP3K7 (118001330): mitogen-activated protein kinase kinase kinase 7 isoform X1 [K04427; EC 2.7.11.25]
  118010368: mitogen-activated protein kinase 10 isoform X1 [K04440; EC 2.7.11.24]
  MAPK8 (118022776): mitogen-activated protein kinase 8 isoform X1 [K04440; EC 2.7.11.24]
  MAPK9 (118026506): mitogen-activated protein kinase 9 isoform X1 [K04440; EC 2.7.11.24]
  JUN (118019356): transcription factor AP-1 [K04448]
  TP53 (118000034): cellular tumor antigen p53 [K04451]
  AKT1 (118002024): RAC-alpha serine/threonine-protein kinase [K04456; EC 2.7.11.1]
  AKT3 (118014553): RAC-gamma serine/threonine-protein kinase isoform X1 [K04456; EC 2.7.11.1]
  AKT2 (118022658): RAC-beta serine/threonine-protein kinase isoform X1 [K04456; EC 2.7.11.1]
  CHUK (118024839): inhibitor of nuclear factor kappa-B kinase subunit alpha isoform X1 [K04467; EC 2.7.11.10]
  CCND1 (118016166): G1/S-specific cyclin-D1 [K04503]
  IL1B (118007867): interleukin-1 beta [K04519]
  BCL2L1 (118011353): bcl-2-like protein 1 [K04570]
  STAT3 (118024910): signal transducer and activator of transcription 3 isoform X1 [K04692]
  IRF9 (118003729): interferon regulatory factor 9 isoform X1 [K04693]
  BID (118025823): BH3-interacting domain death agonist isoform X1 [K04726]
  MYD88 (118001922): myeloid differentiation primary response protein MyD88 isoform X1 [K04729]
  IRAK1 (118014698): interleukin-1 receptor-associated kinase 1 isoform X1 [K04730; EC 2.7.11.1]
  IRAK4 (118008943): interleukin-1 receptor-associated kinase 4 isoform X1 [K04733; EC 2.7.11.1]
  118002835: NF-kappa-B inhibitor alpha [K04734]
  118002880: NF-kappa-B inhibitor alpha [K04734]
  RELA (118016059): transcription factor p65 [K04735]
  IL2RA (118021614): interleukin-2 receptor subunit alpha [K05068]
  IL2RB (117998718): interleukin-2 receptor subunit beta [K05069]
  IL2RG (118025926): cytokine receptor common subunit gamma [K05070]
  IFNAR1 (118018831): interferon alpha/beta receptor 1 [K05130]
  IFNAR2 (118018829): interferon alpha/beta receptor 2 isoform X1 [K05131]
  TLR7 (118026716): toll-like receptor 7 [K05404]
  IL6 (118020856): interleukin-6 [K05405]
  IL12A (118005789): interleukin-12 subunit alpha [K05406]
  TBK1 (118008624): serine/threonine-protein kinase TBK1 isoform X1 [K05410; EC 2.7.11.10]
  IRF3 (117998287): interferon regulatory factor 3 isoform X1 [K05411]
  117998991: interferon alpha [K05414]
  117998992: interferon alpha [K05414]
  117998993: interferon alpha [K05414]
  117999009: interferon alpha [K05414]
  IFNB1 (117998994): interferon beta [K05415]
  IL12B (118016150): interleukin-12 subunit beta [K05425]
  IL2 (118022354): interleukin-2 [K05429]
  MSN (118014974): moesin [K05763]
  CD3D (118013287): T-cell surface glycoprotein CD3 delta chain [K06450]
  CD3E (118013285): T-cell surface glycoprotein CD3 epsilon chain [K06451]
  CD3G (118013286): T-cell surface glycoprotein CD3 gamma chain [K06452]
  CD28 (118012117): T-cell-specific surface glycoprotein CD28 [K06470]
  SLAMF1 (118013988): signaling lymphocytic activation molecule [K06536]
  118005339: CD209 antigen-like protein E isoform X1 [K06563]
  CDKN1B (118025649): cyclin-dependent kinase inhibitor 1B [K06624]
  CCNE2 (118015032): G1/S-specific cyclin-E2 [K06626]
  CCNE1 (118022752): G1/S-specific cyclin-E1 [K06626]
  IKBKB (118009921): inhibitor of nuclear factor kappa-B kinase subunit beta isoform X1 [K07209; EC 2.7.11.10]
  IKBKG (118014480): NF-kappa-B essential modulator isoform X1 [K07210]
  IKBKE (118014127): inhibitor of nuclear factor kappa-B kinase subunit epsilon isoform X1 [K07211; EC 2.7.11.10]
  118009207: LOW QUALITY PROTEIN: ras-related protein Rab-9A-like [K07899]
  RAB9A (118026738): ras-related protein Rab-9A [K07899]
  RAB9B (118019330): ras-related protein Rab-9B [K07900]
  118012283: cytochrome c [K08738]
  118019630: cytochrome c [K08738]
  118020883: cytochrome c [K08738]
  IRF7 (118016222): interferon regulatory factor 7 [K09447]
  BBC3 (117998194): bcl-2-binding component 3 [K10132]
  RCHY1 (118010446): RING finger and CHY zinc finger domain-containing protein 1 [K10144; EC 2.3.2.27]
  TP73 (118020355): tumor protein p73 [K10148]
  CCND2 (118025766): G1/S-specific cyclin-D2 [K10151]
  CCND3 (118001139): G1/S-specific cyclin-D3 [K10152]
  TLR2 (118022230): toll-like receptor 2 [K10159]
  118022538: LOW QUALITY PROTEIN: toll-like receptor 2 [K10159]
  TLR4 (118017761): toll-like receptor 4 isoform X1 [K10160]
  118004942: toll-like receptor 9 isoform X1 [K10161]
  JAK1 (118019316): tyrosine-protein kinase JAK1 [K11217; EC 2.7.10.2]
  JAK3 (118005338): tyrosine-protein kinase JAK3 isoform X1 [K11218; EC 2.7.10.2]
  TYK2 (118004956): non-receptor tyrosine-protein kinase TYK2 isoform X1 [K11219; EC 2.7.10.2]
  STAT1 (118012204): signal transducer and activator of transcription 1-alpha/beta [K11220]
  STAT2 (118008707): signal transducer and activator of transcription 2 isoform X1 [K11221]
  118024912: signal transducer and activator of transcription 5A [K11223]
  STAT5B (118024913): signal transducer and activator of transcription 5B isoform X1 [K11224]
  TNFAIP3 (118000841): tumor necrosis factor alpha-induced protein 3 isoform X1 [K11859; EC 3.4.19.12]
  FCGR2B (118014025): low affinity immunoglobulin gamma Fc region receptor II-b isoform X1 [K12560]
  RIGI (118018039): antiviral innate immune response receptor RIG-I isoform X1 [K12646; EC 5.6.2.6]
  IFIH1 (118012394): interferon-induced helicase C domain-containing protein 1 [K12647; EC 5.6.2.6]
  MAVS (118011281): mitochondrial antiviral-signaling protein isoform X1 [K12648]
  ADAR (118013854): double-stranded RNA-specific adenosine deaminase isoform X1 [K12968; EC 3.5.4.37]
  BAK1 (118000738): bcl-2 homologous antagonist/killer isoform X1 [K14021]
  118010160: 2'-5'-oligoadenylate synthetase [K14216; EC 2.7.7.84]
  118011016: 2'-5'-oligoadenylate synthetase [K14216; EC 2.7.7.84]
  OAS1 (118018321): 2'-5'-oligoadenylate synthase 1 [K14216; EC 2.7.7.84]
  OAS2 (118018489): LOW QUALITY PROTEIN: 2'-5'-oligoadenylate synthase 2 [K14216; EC 2.7.7.84]
  OAS3 (118018490): LOW QUALITY PROTEIN: 2'-5'-oligoadenylate synthase 3 [K14216; EC 2.7.7.84]
  RACK1 (118026498): receptor of activated protein C kinase 1 [K14753]
  MX2 (118026150): interferon-induced GTP-binding protein Mx2 isoform X1 [K14754]
  MX1 (118026151): interferon-induced GTP-binding protein Mx1 [K14754]
  EIF2AK2 (118007769): interferon-induced, double-stranded RNA-activated protein kinase isoform X1 [K16195; EC 2.7.11.1]
  CBLB (118007136): E3 ubiquitin-protein ligase CBL-B [K22517; EC 2.3.2.27]

Name of this pathway: Measles - Mirounga leonina (Southern elephant seal)
KEGG pathway mlx05162
Class: Human Diseases > Infectious disease: viral
